Organism: Citrus clementina
Source: MapMan bin assignment (PLAZA 5.0)

Genes assigned to this bin (1):
- LOC18053586 (cytosolic Fe-S cluster assembly factor NBP35)

MapMan bin: Coenzyme metabolism > iron-sulfur cluster assembly machinery > cytosolic CIA system > assembly phase > scaffold protein (NBP35)
Identifier: 7.11.3.1.2
Parent bin: Coenzyme metabolism > iron-sulfur cluster assembly machinery > cytosolic CIA system > assembly phase
